Organism: Halomonas elongata DSM 2581. Proteins placed by automatic annotation (unreviewed entries).

Member: 6-carboxytetrahydropterin synthase (EC 4.1.2.50). Genes: queD (HELO_2442, E1VC56)
  7,8-dihydroneopterin 3'-triphosphate + H2O = 6-carboxy-5,6,7,8-tetrahydropterin + triphosphate + acetaldehyde + 2 H(+) [RHEA:27966]
Member: 7-carboxy-7-deazaguanine synthase (EC 4.3.99.3). Genes: queE (HELO_2443, E1VC57)
  6-carboxy-5,6,7,8-tetrahydropterin + H(+) = 7-carboxy-7-carbaguanine + NH4(+) [RHEA:27974]
Member: 7-cyano-7-deazaguanine synthase (EC 6.3.4.20). Genes: queC (HELO_2444, E1VC58)
  7-carboxy-7-carbaguanine + NH4(+) + 2 ATP = 7-cyano-7-carbaguanine + 2 AMP + 2 diphosphate + 2 H(+) [RHEA:27982]

Pathway: 7-cyano-7-deazaguanine biosynthesis (purine metabolism) in Halomonas elongata DSM 2581.
